Heme A biosynthesis in Jeotgalicoccus halotolerans

Class: Porphyrin-containing compound metabolism. Proteins placed by automatic annotation (unreviewed entries).

Sub-pathway: heme A from heme O
Step 1 of 1: heme a synthase (EC 1.17.99.9). Genes: ctaA (DFR63_1922, A0A3E0ATH1)
  Fe(II)-heme o + 2 A + H2O = Fe(II)-heme a + 2 AH2 [RHEA:63388]
